# Acute myeloid leukemia - Rhinolophus ferrumequinum (greater horseshoe bat)
KEGG pathway rfq05221
Organism: Rhinolophus ferrumequinum (greater horseshoe bat) (Eukaryotes > Animals > Mammals > Chiroptera)
Projected from a reference pathway through KEGG orthologs, so not all of it need apply to this organism.
Class: Human Diseases > Cancer: specific types

Acute myeloid leukemia (AML) is a disease that is characterized by uncontrolled proliferation of clonal neoplastic cells and accumulation in the bone marrow of blasts with an impaired differentiation program. AML accounts for approximately 80% of all adult leukemias and remains the most common cause of leukemia death. Two major types of genetic events have been described that are crucial for leukemic transformation. A proposed necessary first event is disordered cell growth and upregulation of cell survival genes. The most common of these activating events were observed in the RTK Flt3, in N-Ras and K-Ras, in Kit, and sporadically in other RTKs. Alterations in myeloid transcription factors governing hematopoietic differentiation provide second necessary event for leukemogenesis. Transcription factor fusion proteins such as AML-ETO, PML-RARalpha or PLZF-RARalpha block myeloid cell differentiation by repressing target genes. In other cases, the transcription factors themselves are mutated.

Interactions and regulation (reference wiring, genes placed by orthology)
* Key: -> activation, -| inhibition, => induced expression, =| repressed expression, --- binding, -+- dissociation, ..> indirect effect, -/- lost interaction, ... state change.
* KIT -> PIK3CD group (PIK3CD, PIK3CA, PIK3CB, PIK3R1, PIK3R3, PIK3R2); GRB2; STAT3/STAT5B/117014072 [STAT5A]
* GRB2 -> SOS2/SOS1
* SOS2/SOS1 -> HRAS group (HRAS, KRAS, NRAS, 117013636 [HRAS])
* HRAS group -> PIK3CD group; BRAF/RAF1/ARAF
* PIK3CD group is linked to AKT3/AKT1/AKT2 via Phosphatidylinositol-3,4,5-trisphosphate
* AKT3/AKT1/AKT2 -> CHUK/IKBKB/IKBKG; MTOR (phosphorylation)
* AKT3/AKT1/AKT2 -| BAD (phosphorylation)
* CHUK/IKBKB/IKBKG ..> NFKB1/RELA
* MTOR -> RPS6KB1/RPS6KB2
* MTOR -| EIF4EBP1
* BRAF/RAF1/ARAF -> MAP2K1/MAP2K2 (phosphorylation)
* MAP2K1/MAP2K2 -> MAPK1 (phosphorylation)
* STAT3/STAT5B/117014072 [STAT5A] => PIM1; PIM2
* FLT3 -> PIK3CD group; GRB2; STAT3/STAT5B/117014072 [STAT5A]
* FLT3 -| CEBPA; SPI1
* SPI1 -/- CD14; ITGAM; FCGR1A
* CEBPA -/- PER2
* NRAS -> PIK3CD group; BRAF/RAF1/ARAF
* KRAS -> PIK3CD group; BRAF/RAF1/ARAF
* RUNX1 -/- CSF1R; MPO; CSF2; 117017055 [IL3]
* RUNX1/RUNX1T1 -| CEBPA; SPI1
* RUNX1/RUNX1T1 => JUP
* JUP => CCND1; MYC; PPARD
* JUP --- TCF7 group (TCF7, TCF7L1, TCF7L2, LEF1)
* SPI1 -/- CSF1R
* RARA/PML => CCNA1/CCNA2; JUP; RARA/ZBTB16; MYC
* RARA/PML -| SPI1
* RARA/PML =| CEBPE; BCL2A1
* RARA/ZBTB16 => CCNA1/CCNA2; JUP
* RARA/ZBTB16 =| DUSP6

Genes
* PIK3CD (117027443): phosphatidylinositol 4,5-bisphosphate 3-kinase catalytic subunit delta isoform isoform X1 [K00922; EC 2.7.1.153]
* PIK3CA (117035064): phosphatidylinositol 4,5-bisphosphate 3-kinase catalytic subunit alpha isoform [K00922; EC 2.7.1.153]
* PIK3CB (117037029): phosphatidylinositol 4,5-bisphosphate 3-kinase catalytic subunit beta isoform [K00922; EC 2.7.1.153]
* BAD (117030073): bcl2-associated agonist of cell death [K02158]
* BCL2A1 (117018928): bcl-2-related protein A1 isoform X1 [K02162]
* NFKB1 (117022439): nuclear factor NF-kappa-B p105 subunit isoform X1 [K02580]
* TCF7 (117017071): transcription factor 7 [K02620]
* PER2 (117026146): period circadian protein homolog 2 isoform X1 [K02633]
* PIK3R1 (117024531): phosphatidylinositol 3-kinase regulatory subunit alpha isoform X1 [K02649]
* PIK3R3 (117027160): phosphoinositide-3-kinase regulatory subunit alpha/beta/delta [K02649]
* PIK3R2 (117038261): phosphatidylinositol 3-kinase regulatory subunit beta isoform X1 [K02649]
* 117013636: GTPase HRas-like [K02833]
* HRAS (117029835): LOW QUALITY PROTEIN: GTPase HRas [K02833]
* SOS2 (117022939): son of sevenless homolog 2 isoform X1 [K03099]
* SOS1 (117032869): son of sevenless homolog 1 isoform X1 [K03099]
* GRB2 (117013296): growth factor receptor-bound protein 2 [K04364]
* BRAF (117018062): serine/threonine-protein kinase B-raf isoform X1 [K04365; EC 2.7.11.1]
* RAF1 (117037259): RAF proto-oncogene serine/threonine-protein kinase isoform X1 [K04366; EC 2.7.11.1]
* MAP2K1 (117022968): dual specificity mitogen-activated protein kinase kinase 1 [K04368; EC 2.7.12.2]
* MAP2K2 (117037633): dual specificity mitogen-activated protein kinase kinase 2 [K04369; EC 2.7.12.2]
* MAPK1 (117017296): mitogen-activated protein kinase 1 [K04371; EC 2.7.11.24]
* MYC (117034063): myc proto-oncogene protein [K04377]
* CD14 (117016395): monocyte differentiation antigen CD14 [K04391]
* AKT3 (117018458): RAC-gamma serine/threonine-protein kinase isoform X1 [K04456; EC 2.7.11.1]
* AKT1 (117023560): RAC-alpha serine/threonine-protein kinase isoform X1 [K04456; EC 2.7.11.1]
* AKT2 (117035083): RAC-beta serine/threonine-protein kinase [K04456; EC 2.7.11.1]
* CHUK (117036177): inhibitor of nuclear factor kappa-B kinase subunit alpha isoform X1 [K04467; EC 2.7.11.10]
* TCF7L1 (117033407): transcription factor 7-like 1 [K04490]
* TCF7L2 (117035906): transcription factor 7-like 2 [K04491]
* LEF1 (117022359): lymphoid enhancer-binding factor 1 [K04492]
* CCND1 (117030194): G1/S-specific cyclin-D1 [K04503]
* PPARD (117020339): peroxisome proliferator-activated receptor delta [K04504]
* RPS6KB1 (117013759): ribosomal protein S6 kinase beta-1 isoform X1 [K04688; EC 2.7.11.1]
* RPS6KB2 (117029822): ribosomal protein S6 kinase beta-2 isoform X1 [K04688; EC 2.7.11.1]
* STAT3 (117013100): signal transducer and activator of transcription 3 isoform X1 [K04692]
* PIM1 (117020616): serine/threonine-protein kinase pim-1 [K04702; EC 2.7.11.1]
* RELA (117030742): transcription factor p65 isoform X1 [K04735]
* 117017055: interleukin-3-like [K04736]
* CSF1R (117016537): macrophage colony-stimulating factor 1 receptor [K05090; EC 2.7.10.1]
* KIT (117022389): mast/stem cell growth factor receptor Kit isoform X1 [K05091; EC 2.7.10.1]
* FLT3 (117021070): receptor-type tyrosine-protein kinase FLT3 [K05092; EC 2.7.10.1]
* CSF2 (117017067): granulocyte-macrophage colony-stimulating factor [K05427]
* ITGAM (117019454): integrin alpha-M [K06461]
* FCGR1A (117015259): high affinity immunoglobulin gamma Fc receptor I isoform X1 [K06498]
* CCNA1 (117021444): cyclin-A1 isoform X1 [K06627]
* CCNA2 (117037817): cyclin-A2 [K06627]
* MTOR (117026614): serine/threonine-protein kinase mTOR [K07203; EC 2.7.11.1]
* EIF4EBP1 (117021620): eukaryotic translation initiation factor 4E-binding protein 1 [K07205]
* IKBKB (117021384): inhibitor of nuclear factor kappa-B kinase subunit beta isoform X1 [K07209; EC 2.7.11.10]
* IKBKG (117020791): NF-kappa-B essential modulator isoform X1 [K07210]
* KRAS (117028978): GTPase KRas isoform X1 [K07827]
* NRAS (117014672): GTPase NRas [K07828]
* RUNX1 (117034711): runt-related transcription factor 1 [K08367]
* RARA (117013301): retinoic acid receptor alpha isoform X1 [K08527]
* PIM2 (117026247): serine/threonine-protein kinase pim-2 isoform X1 [K08806; EC 2.7.11.1]
* ARAF (117022263): serine/threonine-protein kinase A-Raf [K08845; EC 2.7.11.1]
* CEBPA (117035008): CCAAT/enhancer binding protein (C/EBP), alpha [K09055]
* SPI1 (117029996): transcription factor PU.1 isoform X1 [K09438]
* CEBPE (117023887): CCAAT/enhancer binding protein (C/EBP), epsilon [K10051]
* RUNX1T1 (117033960): CBFA2/RNUX1 translocation partner 1 [K10053]
* PML (117023255): protein PML isoform X1 [K10054; EC 2.3.2.-]
* ZBTB16 (117030260): zinc finger and BTB domain-containing protein 16 [K10055]
* JUP (117013556): junction plakoglobin [K10056]
* MPO (117013909): myeloperoxidase [K10789; EC 1.11.2.2]
* 117014072: signal transducer and activator of transcription 5A [K11223]
* STAT5B (117014073): signal transducer and activator of transcription 5B [K11224]
* DUSP6 (117028702): dual specificity protein phosphatase 6 [K21946; EC 3.1.3.16, 3.1.3.48]
